A KEGG organism pathway
Organism: Gavia stellata (red-throated loon) (Eukaryotes > Animals > Birds > other Neoaves)
The steps and any description are KEGG's general ones. This genome's genes are matched to them by orthology.
Only part of this genome's gene assignments is listed here.

Reaction sequence 1
1) 2-Oxoglutarate + Enzyme N6-(lipoyl)lysine => [Dihydrolipoyllysine-residue succinyltransferase] S-succinyldihydrolipoyllysine. 2-Oxoglutarate + Thiamin diphosphate <=> 3-Carboxy-1-hydroxypropyl-ThPP + CO2 (R00621, EC 1.2.4.2). Catalysed by 2-oxoglutarate dehydrogenase E1 component: OGDHL (104254908), OGDH (104263793). Then: 3-Carboxy-1-hydroxypropyl-ThPP + Enzyme N6-(lipoyl)lysine <=> [Dihydrolipoyllysine-residue succinyltransferase] S-succinyldihydrolipoyllysine + Thiamin diphosphate (R03316, EC 1.2.4.2). Catalysed by 2-oxoglutarate dehydrogenase E1 component: OGDHL, OGDH. Alternatively: 2-Oxoglutarate + Enzyme N6-(lipoyl)lysine <=> [Dihydrolipoyllysine-residue succinyltransferase] S-succinyldihydrolipoyllysine + CO2 (R01700, EC 1.2.4.2). Catalysed by 2-oxoglutarate dehydrogenase E1 component: OGDHL, OGDH.
2) [Dihydrolipoyllysine-residue succinyltransferase] S-succinyldihydrolipoyllysine <=> Succinyl-CoA + Enzyme N6-(dihydrolipoyl)lysine. Succinyl-CoA + Enzyme N6-(dihydrolipoyl)lysine <=> CoA + [Dihydrolipoyllysine-residue succinyltransferase] S-succinyldihydrolipoyllysine (R02570, EC 2.3.1.61). Catalysed by 2-oxoglutarate dehydrogenase E2 component (dihydrolipoamide succinyltransferase): DLST (104262172).
3) Enzyme N6-(dihydrolipoyl)lysine <=> Enzyme N6-(lipoyl)lysine. Enzyme N6-(dihydrolipoyl)lysine + NAD+ <=> Enzyme N6-(lipoyl)lysine + NADH + H+ (R07618, EC 1.8.1.4). Catalysed by dihydrolipoyl dehydrogenase: DLD (104256010).
4) Succinyl-CoA <=> Succinate. GTP + Succinate + CoA <=> GDP + Orthophosphate + Succinyl-CoA (R00432, EC 6.2.1.4). Catalysed by succinyl-CoA synthetase alpha subunit: SUCLG1 (104251714); succinyl-CoA synthetase beta subunit: SUCLA2 (104253398), SUCLG2 (104265020). Alternatively: ITP + Succinate + CoA <=> IDP + Orthophosphate + Succinyl-CoA (R00727, EC 6.2.1.4). Catalysed by succinyl-CoA synthetase alpha subunit: SUCLG1; succinyl-CoA synthetase beta subunit: SUCLA2, SUCLG2.
5) Succinate <=> Fumarate. Quinone + Succinate <=> Hydroquinone + Fumarate (R02164, EC 1.3.5.1). Catalysed by succinate dehydrogenase (ubiquinone) flavoprotein subunit: 104257646; succinate dehydrogenase (ubiquinone) iron-sulfur subunit: SDHB (104257550); succinate dehydrogenase (ubiquinone) cytochrome b560 subunit: SDHC (104261185); succinate dehydrogenase (ubiquinone) membrane anchor subunit: SDHD (104252139).
6) Fumarate <=> (S)-Malate. (S)-Malate <=> Fumarate + H2O (R01082, EC 4.2.1.2). Catalysed by fumarate hydratase, class II: FH (104251687).
7) (S)-Malate <=> Oxaloacetate. (S)-Malate + NAD+ <=> Oxaloacetate + NADH + H+ (R00342, EC 1.1.1.37). Catalysed by malate dehydrogenase: MDH1 (104255085); malate dehydrogenase: MDH2 (104257226).

Reaction sequence 2
1) Pyruvate + Thiamin diphosphate => 2-(alpha-Hydroxyethyl)thiamine diphosphate. Pyruvate + Thiamin diphosphate <=> 2-(alpha-Hydroxyethyl)thiamine diphosphate + CO2 (R00014, EC 1.2.4.1). Catalysed by pyruvate dehydrogenase E1 component subunit alpha: PDHA1 (104263001); pyruvate dehydrogenase E1 component subunit beta: PDHB (104251757).
2) 2-(alpha-Hydroxyethyl)thiamine diphosphate + Enzyme N6-(lipoyl)lysine <=> [Dihydrolipoyllysine-residue acetyltransferase] S-acetyldihydrolipoyllysine + Thiamin diphosphate (R03270, EC 1.2.4.1). Catalysed by pyruvate dehydrogenase E1 component subunit alpha: PDHA1; pyruvate dehydrogenase E1 component subunit beta: PDHB.
3) [Dihydrolipoyllysine-residue acetyltransferase] S-acetyldihydrolipoyllysine <=> Acetyl-CoA + Enzyme N6-(dihydrolipoyl)lysine. Acetyl-CoA + Enzyme N6-(dihydrolipoyl)lysine <=> CoA + [Dihydrolipoyllysine-residue acetyltransferase] S-acetyldihydrolipoyllysine (R02569, EC 2.3.1.12). Catalysed by pyruvate dehydrogenase E2 component (dihydrolipoyllysine-residue acetyltransferase): DLAT (104250927).
* Alternative to steps 1-3: Pyruvate => Acetyl-CoA. Pyruvate + CoA + NAD+ <=> Acetyl-CoA + CO2 + NADH + H+ (R00209, EC 1.2.1.104). Catalysed by pyruvate dehydrogenase E1 component subunit alpha: PDHA1; pyruvate dehydrogenase E1 component subunit beta: PDHB; dihydrolipoyl dehydrogenase: DLD; pyruvate dehydrogenase E2 component (dihydrolipoyllysine-residue acetyltransferase): DLAT.
4) Enzyme N6-(dihydrolipoyl)lysine <=> Enzyme N6-(lipoyl)lysine. Reaction R07618 (DLD), as in step 3 of reaction sequence 1.

Reaction sequence 3 (genes listed for only part of it)
1) Acetyl-CoA + Oxaloacetate <=> Citrate. Reaction R00351.
2) Citrate <=> Isocitrate. Citrate <=> cis-Aconitate + H2O (R01325, EC 4.2.1.3). Catalysed by aconitate hydratase: ACO1 (104250781), ACO2 (104256477). Then: Isocitrate <=> cis-Aconitate + H2O (R01900, EC 4.2.1.3). Catalysed by aconitate hydratase: ACO1, ACO2. Alternatively: Citrate <=> Isocitrate (R01324, EC 4.2.1.3). Catalysed by aconitate hydratase: ACO1, ACO2.
3) Isocitrate => 2-Oxoglutarate. Isocitrate + NADP+ <=> Oxalosuccinate + NADPH + H+ (R01899, EC 1.1.1.42). Catalysed by isocitrate dehydrogenase: IDH1 (104256880). Then: Oxalosuccinate <=> 2-Oxoglutarate + CO2 (R00268, EC 1.1.1.42). Catalysed by isocitrate dehydrogenase: IDH1. Alternatively: Isocitrate + NADP+ <=> 2-Oxoglutarate + CO2 + NADPH + H+ (R00267, EC 1.1.1.42). Catalysed by isocitrate dehydrogenase: IDH1. Alternatively: Isocitrate + NAD+ <=> 2-Oxoglutarate + CO2 + NADH + H+ (R00709, EC 1.1.1.41). Catalysed by isocitrate dehydrogenase (NAD+): IDH3A (104251806), IDH3B (104260046).
4) 2-Oxoglutarate + Enzyme N6-(lipoyl)lysine => [Dihydrolipoyllysine-residue succinyltransferase] S-succinyldihydrolipoyllysine. Reaction R00621 (OGDHL, OGDH), as in step 1 of reaction sequence 1. Then: Reaction R03316 (OGDHL, OGDH), as in step 1 of reaction sequence 1. Alternatively: Reaction R01700 (OGDHL, OGDH), as in step 1 of reaction sequence 1.
5) [Dihydrolipoyllysine-residue succinyltransferase] S-succinyldihydrolipoyllysine <=> Succinyl-CoA + Enzyme N6-(dihydrolipoyl)lysine. Reaction R02570 (DLST), as in step 2 of reaction sequence 1.
6) Enzyme N6-(dihydrolipoyl)lysine <=> Enzyme N6-(lipoyl)lysine. Reaction R07618 (DLD), as in step 3 of reaction sequence 1.
7) Succinyl-CoA <=> Succinate. Reaction R00432 (SUCLG1, SUCLA2, SUCLG2), as in step 4 of reaction sequence 1. Alternatively: Reaction R00727 (SUCLG1, SUCLA2, SUCLG2), as in step 4 of reaction sequence 1.
8) Succinate <=> Fumarate. Reaction R02164 (104257646, SDHB, SDHC, SDHD), as in step 5 of reaction sequence 1.
9) Fumarate <=> (S)-Malate. Reaction R01082 (FH), as in step 6 of reaction sequence 1.
10) (S)-Malate <=> Oxaloacetate. Reaction R00342 (MDH1, MDH2), as in step 7 of reaction sequence 1.

Further reactions
* Acetyl-CoA + Oxaloacetate <=> Citrate. ATP + Citrate + CoA <=> ADP + Orthophosphate + Acetyl-CoA + Oxaloacetate (R00352, EC 2.3.3.8). Catalysed by ATP citrate (pro-S)-lyase: ACLY (104250957).
* Oxaloacetate => Phosphoenolpyruvate. GTP + Oxaloacetate <=> GDP + Phosphoenolpyruvate + CO2 (R00431, EC 4.1.1.32). Catalysed by phosphoenolpyruvate carboxykinase (GTP): PCK1 (104256731).
* Oxaloacetate => Phosphoenolpyruvate. ITP + Oxaloacetate <=> IDP + Phosphoenolpyruvate + CO2 (R00726, EC 4.1.1.32). Catalysed by phosphoenolpyruvate carboxykinase (GTP): PCK1.

This pathway is Citrate cycle (TCA cycle) - Gavia stellata (red-throated loon).
KEGG pathway gste00020
Class: Metabolism > Carbohydrate metabolism

Modules complete in this genome
* Citrate cycle, second carbon oxidation, 2-oxoglutarate => oxaloacetate (M00011)
* Gluconeogenesis, oxaloacetate => fructose-6P (M00003)
* Pyruvate oxidation, pyruvate => acetyl-CoA (M00307)
